A KEGG organism pathway
Organism: Oenococcus oeni (Prokaryotes > Bacteria > Bacilli > Oenococcus)
Derived from the reference map by orthology, which does not show that the pathway is active here.

Reactions:
* Glycine => L-Serine. 5,10-Methylenetetrahydrofolate + Glycine + H2O <=> Tetrahydrofolate + L-Serine (R00945, EC 2.1.2.1). Catalysed by glycine hydroxymethyltransferase: OEOE_0778.
* Hydroxypyruvate => D-Glycerate. D-Glycerate + NAD+ <=> Hydroxypyruvate + NADH + H+ (R01388, EC 1.1.1.29). Catalysed by glycerate dehydrogenase: OEOE_0701.
* 2-Phospho-D-glycerate <=> Phosphoenolpyruvate. 2-Phospho-D-glycerate <=> Phosphoenolpyruvate + H2O (R00658, EC 4.2.1.11). Catalysed by enolase 1/2/3: OEOE_1650.
* Phosphoenolpyruvate => Oxaloacetate. Orthophosphate + Oxaloacetate <=> H2O + Phosphoenolpyruvate + CO2 (R00345, EC 4.1.1.31). Catalysed by phosphoenolpyruvate carboxylase: OEOE_1798.
* Acetate <=> Acetyl phosphate. ATP + Acetate <=> ADP + Acetyl phosphate (R00315, EC 2.7.2.1). Catalysed by acetate kinase: OEOE_1249.
* Acetyl phosphate <=> Acetyl-CoA. Acetyl-CoA + Orthophosphate <=> CoA + Acetyl phosphate (R00230, EC 2.3.1.8). Catalysed by phosphate acetyltransferase: OEOE_1435.
* Phosphoenolpyruvate => (2R)-O-Phospho-3-sulfolactate. (2R)-O-Phospho-3-sulfolactate <=> Sulfite + Phosphoenolpyruvate (R07476, EC 4.4.1.19). Catalysed by phosphosulfolactate synthase: OEOE_0441.
* D-Ribulose 5-phosphate + Formaldehyde <=> D-arabino-Hex-3-ulose 6-phosphate (R05338, EC 4.1.2.43). Catalysed by 3-hexulose-6-phosphate synthase: OEOE_0131.
* D-arabino-Hex-3-ulose 6-phosphate <=> D-Fructose 6-phosphate (R05339, EC 5.3.1.27). Catalysed by 6-phospho-3-hexuloisomerase: OEOE_0132.
* 3-Phospho-D-glycerate => 3-Phosphonooxypyruvate. 3-Phospho-D-glycerate + NAD+ <=> 3-Phosphonooxypyruvate + NADH + H+ (R01513, EC 1.1.1.95). Catalysed by D-3-phosphoglycerate dehydrogenase / 2-oxoglutarate reductase: OEOE_1672.
* L-Serine => 5,10-Methylenetetrahydromethanopterin. L-Serine + 5,6,7,8-Tetrahydromethanopterin <=> 5,10-Methylenetetrahydromethanopterin + Glycine + H2O (R09099, EC 2.1.2.1). Catalysed by glycine hydroxymethyltransferase: OEOE_0778.
* 2-Phospho-D-glycerate <=> 3-Phospho-D-glycerate (R01518, EC 5.4.2.11). Catalysed by 2,3-bisphosphoglycerate-dependent phosphoglycerate mutase: OEOE_0088, OEOE_0122, OEOE_0310, OEOE_1754.

Compounds on the reference map, across all species:
CO2; Pyruvate; Acetyl-CoA; Acetate; Oxaloacetate; Glycine; Glyoxylate; Formate; L-Serine; Formaldehyde; Phosphoenolpyruvate; L-Tyrosine; D-Fructose 6-phosphate; Tetrahydrofolate; Glycerone phosphate; D-Glyceraldehyde 3-phosphate; Methanol; 5,10-Methylenetetrahydrofolate; (S)-Malate; Hydroxypyruvate; Glycerone; 3-Phospho-D-glycerate; D-Ribulose 5-phosphate; Methylamine; Acetyl phosphate; D-Xylulose 5-phosphate; CO; D-Glycerate; 2-Oxoadipate; D-Fructose 1,6-bisphosphate; Tyramine; Dimethylamine; Trimethylamine; Sulfoacetaldehyde; 2-Phospho-D-glycerate; Methanofuran; Coenzyme F420; Formylmethanofuran; O-Phospho-L-serine; S-Formylglutathione; N-Methyl-L-glutamate; Reduced coenzyme F420; Trimethylamine N-oxide; 5,6,7,8-Tetrahydromethanopterin; 5-Formyl-5,6,7,8-tetrahydromethanopterin; Methane; 3-Phosphonooxypyruvate; Coenzyme M; 2-(Methylthio)ethanesulfonate; 5,10-Methenyltetrahydromethanopterin; L-Malyl-CoA; 5,10-Methylenetetrahydromethanopterin; 5-Methyl-5,6,7,8-tetrahydromethanopterin; Coenzyme B; 5-Amino-6-(1-D-ribitylamino)uracil; Coenzyme M 7-mercaptoheptanoylthreonine-phosphate heterodisulfide; 3-Sulfopyruvate; D-arabino-Hex-3-ulose 6-phosphate; (2R)-O-Phospho-3-sulfolactate; (2R)-3-Sulfolactate; S-(Hydroxymethyl)glutathione; (R)-(Homo)2-citrate; 2-Oxopimelate; 2-Oxosuberate; 7-Oxoheptanoic acid; 7-Mercaptoheptanoic acid; 7-Mercaptoheptanoylthreonine; (-)-threo-Iso(homo)2-citrate; (R)-(Homo)3-citrate; (-)-threo-Iso(homo)3-citrate; 5-Methyl-H4SPT; Tetrahydrosarcinapterin; Coenzyme F420-3; Coenzyme F420-1; Coenzyme F420-0; 7,8-Didemethyl-8-hydroxy-5-deazariboflavin; (2S)-Lactyl-2-diphospho-5'-guanosine; (2S)-2-Phospholactate; cis-(Homo)2-aconitate; cis-(Homo)3-aconitate; gamma-Glutamyltyramine; (5-Formylfuran-3-yl)methyl phosphate; [5-(Aminomethyl)furan-3-yl]methyl phosphate; [5-(Aminomethyl)furan-3-yl]methyl diphosphate; (4-{4-[2-(gamma-L-Glutamylamino)ethyl]phenoxymethyl}furan-2-yl)methanamine; 5-Amino-5-(4-hydroxybenzyl)-6-(D-ribitylimino)-5,6-dihydrouracil; Dehydro coenzyme F420-0; Enolpyruvoyl-2-diphospho-5'-guanosine

This pathway is Methane metabolism - Oenococcus oeni.
KEGG pathway ooe00680
Class: Metabolism > Energy metabolism

Methane is metabolized principally by methanotrophs and methanogens in the global carbon cycle. Methanotrophs consume methane as the only source of carbon, while methanogens produce methane as a metabolic byproduct. Methylotrophs, which are microorganisms that can obtain energy for growth by oxidizing one-carbon compounds, such as methanol and methane, are situated between methanotrophs and methanogens. Methanogens can obtain energy for growth by converting a limited number of substrates to methane under anaerobic conditions. Three types of methanogenic pathways are known: CO2 to methane, methanol to methane, and acetate to methane. Methanogens use 2-mercaptoethanesulfonate (CoM; coenzyme M) as the terminal methyl carrier in methanogenesis and have four enzymes for CoM biosynthesis. Coenzyme B-Coenzyme M heterodisulfide reductase (Hdr), requiring for the final reaction steps of methanogenic pathway, is divided into two types: cytoplasmic HdrABC in most methanogens and membrane-bound HdrED in Methanosarcina species. In methanotrophs and methyltrophs methane is oxidized to form formaldehyde, which is at the diverging point for further oxidation to CO2 for energy source and assimilation for biosynthesis. There are three pathways that convert formaldehyde to C2 or C3 compounds: serine pathway, ribulose monophosphate pathway, and xylulose monophosphate pathway. The first two pathways are found in prokaryotes and the third is found in yeast. As a special case of methylotrophs, various amines can be used as carbon sources in trimethylamine metabolism.

Related pathways:
* Glycolysis / Gluconeogenesis; Pentose phosphate pathway; Glycine, serine and threonine metabolism; Lysine biosynthesis; Glyoxylate and dicarboxylate metabolism; Other carbon fixation pathways; Riboflavin metabolism; Folate biosynthesis; Nitrogen metabolism; Sulfur metabolism
